Organism: Saliterribacillus persicus. Proteins placed by automatic annotation (unreviewed entries).

Sub-pathway: 5-aminolevulinate from L-glutamyl-tRNA(Glu)
Step 1 of 2: glutamyl-tRNA reductase (EC 1.2.1.70). Genes: hemA (DFR57_10993, A0A368XK13)
  (S)-4-amino-5-oxopentanoate + tRNA(Glu) + NADP(+) = L-glutamyl-tRNA(Glu) + NADPH + H(+) [RHEA:12344]
Step 2 of 2: glutamate-1-semialdehyde 2,1-aminomutase (EC 5.4.3.8). Genes: hemL (DFR57_1252, A0A368X4C8), hemL (DFR57_10998, A0A368XFG9)
  (S)-4-amino-5-oxopentanoate = 5-aminolevulinate [RHEA:14265]

Sub-pathway: coproporphyrinogen-III from 5-aminolevulinate
Step 1 of 4: porphobilinogen synthase (EC 4.2.1.24). Genes: DFR57_10997 (A0A368XH79)
  2 5-aminolevulinate = porphobilinogen + 2 H2O + H(+) [RHEA:24064]
Step 3 of 4: uroporphyrinogen-III synthase (EC 4.2.1.75). Genes: DFR57_10996 (A0A368XIS8)
  hydroxymethylbilane = uroporphyrinogen III + H2O [RHEA:18965]
Step 4 of 4: uroporphyrinogen decarboxylase (EC 4.1.1.37). Genes: hemE (DFR57_10763, A0A368XP94)
  uroporphyrinogen III + 4 H(+) = coproporphyrinogen III + 4 CO2 [RHEA:19865]

Pathway: protoporphyrin-IX biosynthesis (porphyrin-containing compound metabolism) in Saliterribacillus persicus.
